# Biosynthesis of various plant secondary metabolites - Guptibacillus hwajinpoensis
KEGG pathway phj00999
Organism: Guptibacillus hwajinpoensis (Prokaryotes > Bacteria > Bacilli > Guptibacillus)
Derived from the reference map by orthology, which does not show that the pathway is active here.
Class: Metabolism > Biosynthesis of other secondary metabolites

## Reactions
L-Methionine => S-Adenosyl-L-methionine. Orthophosphate + Diphosphate + S-Adenosyl-L-methionine <=> ATP + L-Methionine + H2O (R00177, EC 2.5.1.6). Catalysed by S-adenosylmethionine synthetase: metK (LC071_06140).
cis-beta-D-Glucosyl-2-hydroxycinnamate => cis-2-Hydroxycinnamate. cis-beta-D-Glucosyl-2-hydroxycinnamate + H2O <=> cis-2-Hydroxycinnamate + D-Glucose (R04998, EC 3.2.1.21). Catalysed by beta-glucosidase: LC071_13825.
3-Dehydroshikimate => 3,5-Dehydroshikimate. 3-Dehydroshikimate + NADP+ <=> 3,5-Dehydroshikimate + NADPH + H+ (R12885, EC 1.1.1.25). Catalysed by shikimate dehydrogenase: aroE (LC071_04455).
